Organism: Acetohalobium arabaticum DSM 5501. Proteins placed by automatic annotation (unreviewed entries).

Sub-pathway: 7,8-dihydroneopterin triphosphate from GTP
Step 1 of 1: GTP cyclohydrolase I (EC 3.5.4.16). Genes: folE (Acear_1525, D9QR91)
  GTP + H2O = 7,8-dihydroneopterin 3'-triphosphate + formate + H(+) [RHEA:17473]

Pathway: 7,8-dihydroneopterin triphosphate biosynthesis (cofactor biosynthesis) in Acetohalobium arabaticum DSM 5501.
